Organism: Eucalyptus grandis
Source: MapMan bin assignment (PLAZA 5.0)

Sulfhydryl oxidase (1):
- LOC104453104 (FAD-linked sulfhydryl oxidase ERV1)

Carrier (1):
LOC104454037

MapMan bin: Protein modification > cysteine disulfide formation > mitochondrion
Identifier: 18.12.3
Parent bin: Protein modification > cysteine disulfide formation
Child terms with annotated genes: Protein modification > cysteine disulfide formation > mitochondrion > sulfhydryl oxidase (ERV1) (1); Protein modification > cysteine disulfide formation > mitochondrion > disulfide carrier protein (MIA40) (1)
